MapMan bin: RNA biosynthesis > transcriptional regulation (part 1 of 2)
Species: Tripterygium wilfordii
Database: MapMan bin assignment (PLAZA 5.0)
Identifier: 15.5
Parent bin: RNA biosynthesis
Child terms with annotated genes: RNA biosynthesis > transcriptional regulation > C2C2 transcription factor superfamily (145); RNA biosynthesis > transcriptional regulation > transcription factor (E2F) (9); RNA biosynthesis > transcriptional regulation > transcription factor (EIL) (7); RNA biosynthesis > transcriptional regulation > transcription factor (GRAS) (90); RNA biosynthesis > transcriptional regulation > transcription factor (HSF) (31); RNA biosynthesis > transcriptional regulation > transcription factor (MADS/AGL) (92); RNA biosynthesis > transcriptional regulation > transcription factor (C2H2-ZF) (157); RNA biosynthesis > transcriptional regulation > transcription factor (C3H-ZF) (51); RNA biosynthesis > transcriptional regulation > transcription factor (NAC) (151); RNA biosynthesis > transcriptional regulation > transcription factor (SBP) (26); RNA biosynthesis > transcriptional regulation > transcription factor (TCP) (37); RNA biosynthesis > transcriptional regulation > MYB  transcription factor superfamily (293); RNA biosynthesis > transcriptional regulation > transcription factor (Trihelix) (44); RNA biosynthesis > transcriptional regulation > transcription factor (TUB) (19); RNA biosynthesis > transcriptional regulation > WRKY transcription factor activity (116); RNA biosynthesis > transcriptional regulation > transcription factor (ARR-B) (11); RNA biosynthesis > transcriptional regulation > transcription factor (AS2/LOB) (52); RNA biosynthesis > transcriptional regulation > transcription factor (ARID) (5); RNA biosynthesis > transcriptional regulation > transcription factor (CAMTA) (9); RNA biosynthesis > transcriptional regulation > transcription factor (ELF3) (3); RNA biosynthesis > transcriptional regulation > transcription factor (GeBP) (8); RNA biosynthesis > transcriptional regulation > transcription factor (PHD) (8); RNA biosynthesis > transcriptional regulation > Homeobox  transcription factor superfamily (162); RNA biosynthesis > transcriptional regulation > transcription factor (bHLH) (210); RNA biosynthesis > transcriptional regulation > transcription factor (S1Fa) (2); RNA biosynthesis > transcriptional regulation > transcription factor (BBR/BPC) (9); RNA biosynthesis > transcriptional regulation > transcription factor (BSD) (12); RNA biosynthesis > transcriptional regulation > transcription factor (VOZ) (2); RNA biosynthesis > transcriptional regulation > transcription factor (OFP) (20); RNA biosynthesis > transcriptional regulation > phosphatase-type transcription factor (DBP) (8); RNA biosynthesis > transcriptional regulation > transcription factor (BZR) (10); RNA biosynthesis > transcriptional regulation > transcription factor (LFY) (2); RNA biosynthesis > transcriptional regulation > transcription factor (LIM) (13); RNA biosynthesis > transcriptional regulation > bZIP  transcription factor superfamily (110); RNA biosynthesis > transcriptional regulation > transcription factor (HRT) (1); RNA biosynthesis > transcriptional regulation > transcription factor (PLATZ) (18); RNA biosynthesis > transcriptional regulation > transcription factor (ULT) (5); RNA biosynthesis > transcriptional regulation > transcription factor (TIFY) (17); RNA biosynthesis > transcriptional regulation > transcription factor (FRS/FRF) (163); RNA biosynthesis > transcriptional regulation > transcription factor (SRS) (11); RNA biosynthesis > transcriptional regulation > transcription factor (SAP) (1); RNA biosynthesis > transcriptional regulation > transcription factor (HUA2) (2); RNA biosynthesis > transcriptional regulation > transcription factor (DPB3) (3); RNA biosynthesis > transcriptional regulation > NF-Y transcription factor complex (38); RNA biosynthesis > transcriptional regulation > B3  transcription factor superfamily (75); RNA biosynthesis > transcriptional regulation > GRF-GIF transcription factor complex (27); RNA biosynthesis > transcriptional regulation > transcriptional repression (46); RNA biosynthesis > transcriptional regulation > transcriptional co-activator (BET/GTE) (15); RNA biosynthesis > transcriptional regulation > transcriptional co-activator (P15) (4); RNA biosynthesis > transcriptional regulation > transcriptional co-regulator (Pirin) (3); RNA biosynthesis > transcriptional regulation > NIN-like  transcription factor superfamily (10); RNA biosynthesis > transcriptional regulation > AP2/ERF  transcription factor superfamily (207); RNA biosynthesis > transcriptional regulation > AHL transcription factor superfamily (41); RNA biosynthesis > transcriptional regulation > transcription factor (TCX/CPP) (13)

RNA biosynthesis > transcriptional regulation > C2C2 transcription factor superfamily (145):
- TWI09G0097
- TWI09G0287
- TWI09G0396
- TWI09G0641
- TWI09G1027
- TWI12G0077
- TWI12G0090
- TWI12G0164
- TWI12G0221
- TWI12G1239
- TWI14G0185
- TWI14G0510
- TWI14G0630
- TWI14G0677
- TWI14G0885
- TWI14G0931
- TWI14G0951
- TWI15G0043
- TWI15G0045
- TWI15G0482
- TWI15G0493
- TWI15G0585
- TWI15G0879
- TWI15G0947
- TWI15G0973
- TWI15G1085
- TWI15G1180
- TWI18G0203
- TWI18G0317
- TWI18G1413
- TWI23G0773
- TWI23G1031
- TWI23G1091
- TWI31G0074
- TWI31G0234
- TWI31G0394
- TWI31G0405
- TWI31G0473
- TWI31G0568
- TWI31G0677
- TWI31G0878
- TWI31G0952
- TWI31G1281
- TWI31G1332
- TWI32G0147
- TWI32G0160
- TWI32G0507
- TWI32G1078
- TWI32G1318
- TWI34G0236
- TWI34G0286
- TWI34G0309
- TWI34G0815
- TWI34G0834
- TWI34G0912
- TWI34G1213
- TWI34G1496
- TWI34G1589
- TWI34G2027
- TWI36G0049
- TWI36G0181
- TWI36G0362
- TWI36G1265
- TWI36G1527
- TWI36G1693
- TWI38G0039
- TWI38G0071
- TWI38G0292
- TWI38G0924
- TWI38G1069
- TWI38G1294
- TWI38G1313
- TWI38G1316
- TWI38G1367
- TWI38G1689
- TWI38G1932
- TWI39G0123
- TWI39G0131
- TWI39G0909
- TWI39G1187
- TWI53G0184
- TWI53G0890
- TWI53G1017
- TWI53G1518
- TWI53G1656
- TWI53G1823
- TWI53G1841
- TWI53G1998
- TWI53G2007
- TWI56G0042
- TWI56G0092
- TWI56G0928
- TWI56G1198
- TWI59G0050
- TWI59G0482
- TWI60G0261
- TWI60G0462
- TWI60G0483
- TWI60G0740
- TWI60G0784
- TWI60G0858
- TWI60G1239
- TWI60G1310
- TWI60G1576
- TWI60G1582
- TWI63G0009
- TWI63G0044
- TWI63G0165
- TWI63G0214
- TWI63G0975
- TWI63G1026
- TWI63G1310
- TWI63G1315
- TWI63G1339
- TWI63G1424
- TWI63G1546
- TWI63G1709
- TWI73G0396
- TWI73G0587
- TWI73G0918
- TWI73G0953
- TWI73G1295
- TWI74G0438
- TWI74G0764
- TWI75G0780
- TWI75G0886
- TWI75G0998
- TWI75G1201
- TWI75G1509
- TWI75G1702
- TWI75G1872
- TWI75G1897
- TWI77G0751
- TWI77G0868
- TWI79G0799
- TWI79G0969
- TWI79G1097
- TWI79G1152
- TWI79G1170
- TWI79G1489
- TWI79G1620
- TWI79G1738
- TWI81G0758
- TWI81G0986
- TWI81G0991

RNA biosynthesis > transcriptional regulation > transcription factor (E2F) (9):
- TWI15G0035
- TWI31G1092
- TWI36G1395
- TWI53G0346
- TWI56G0944
- TWI56G1389
- TWI60G1331
- TWI74G0760
- TWI79G1010

RNA biosynthesis > transcriptional regulation > transcription factor (EIL) (7):
- TWI60G0275
- TWI63G1341
- TWI32G0588
- TWI38G2026
- TWI79G1590
- TWI15G0036
- TWI75G1647

RNA biosynthesis > transcriptional regulation > transcription factor (GRAS) (90):
TWI09G0309 TWI09G0540 TWI09G0608 TWI09G0696 TWI09G1068 TWI09G1110 TWI12G0563 TWI14G0049 TWI14G0097 TWI14G0426 TWI14G0769 TWI15G0440 TWI15G0576 TWI18G1466 TWI23G0174 TWI23G0829 TWI31G0197 TWI31G0969 TWI31G1064 TWI31G1294 TWI34G0164 TWI34G1404 TWI34G1718 TWI34G1964 TWI36G0311
TWI36G0395 TWI36G0407 TWI36G0591 TWI36G0962 TWI38G0251 TWI38G0275 TWI38G0282 TWI38G0348 TWI38G1196 TWI38G1369 TWI38G1440 TWI39G0291 TWI39G0802 TWI39G0948 TWI39G1303 TWI53G0227 TWI53G0589 TWI53G0716 TWI53G0773 TWI53G1161 TWI53G1653 TWI53G1775 TWI56G1233 TWI56G1247 TWI59G0954
TWI60G0576 TWI60G0593 TWI60G0986 TWI60G0997 TWI63G0617 TWI63G0790 TWI63G1489 TWI63G1804 TWI73G0002 TWI73G0173 TWI73G0412 TWI73G0450 TWI73G0585 TWI73G0603 TWI73G0612 TWI73G0651 TWI73G0684 TWI73G0880 TWI73G0958 TWI73G1148 TWI74G0433 TWI74G0669 TWI74G1139 TWI74G1578 TWI75G0287
TWI75G0651 TWI75G0751 TWI75G1522 TWI75G1668 TWI75G1752 TWI77G0187 TWI77G0764 TWI77G0918 TWI77G0943 TWI79G0063 TWI79G0395 TWI79G0454 TWI79G0462 TWI79G0938 TWI79G1030

RNA biosynthesis > transcriptional regulation > transcription factor (HSF) (31):
- TWI53G0606
- TWI36G1421
- TWI73G0689
- TWI23G0056
- TWI56G0754
- TWI32G0218
- TWI81G0814
- TWI63G1398
- TWI74G0161
- TWI60G1616
- TWI38G2078
- TWI74G1412
- TWI12G0854
- TWI73G0126
- TWI60G1538
- TWI77G0363
- TWI15G0446
- TWI75G0135
- TWI09G0622
- TWI63G0769
- TWI09G0153
- TWI31G0949
- TWI63G1740
- TWI73G0371
- TWI53G0654
- TWI77G0809
- TWI53G0485
- TWI53G0695
- TWI81G0047
- TWI63G0747
- TWI53G0593

RNA biosynthesis > transcriptional regulation > transcription factor (MADS/AGL) (92):
TWI12G1444, TWI53G0436, TWI14G1072, TWI60G0236, TWI60G1129, TWI14G0626, TWI14G1397, TWI60G0400, TWI60G1648, TWI34G1561, TWI09G0125, TWI09G0243, TWI60G0619, TWI73G1154, TWI14G1188, TWI60G0210, TWI23G0921, TWI56G1245, TWI74G1564, TWI59G0047, TWI23G1028, TWI56G0539, TWI14G1060, TWI36G0741, TWI53G0011,
TWI34G0794, TWI56G0608, TWI31G0386, TWI59G0399, TWI14G0243, TWI60G0917, TWI36G0397, TWI59G1126, TWI81G0193, TWI56G0651, TWI38G1011, TWI09G1461, TWI59G1310, TWI09G0262, TWI59G0072, TWI09G0070, TWI81G0246, TWI81G0296, TWI39G0186, TWI75G0812, TWI56G0284, TWI36G0956, TWI15G1149, TWI53G0650, TWI31G0847,
TWI32G0107, TWI59G0795, TWI77G0779, TWI75G1626, TWI73G0866, TWI75G0328, TWI36G1357, TWI59G0565, TWI59G1079, TWI60G1004, TWI53G1589, TWI60G1268, TWI74G0627, TWI79G0296, TWI23G0296, TWI75G1001, TWI74G0210, TWI60G0700, TWI39G0880, TWI38G0721, TWI34G0788, TWI39G0918, TWI75G0905, TWI14G1391, TWI74G1634,
TWI09G1037, TWI38G2187, TWI12G0834, TWI23G1087, TWI53G1081, TWI79G1452, TWI39G0513, TWI23G0478, TWI12G1419, TWI39G0715, TWI59G1356, TWI23G0807, TWI36G1631, TWI59G0002, TWI75G1381, TWI39G0280, TWI60G0466

RNA biosynthesis > transcriptional regulation > transcription factor (C2H2-ZF) (157):
TWI09G0722, TWI09G0910, TWI09G1309, TWI09G1331, TWI12G0123, TWI12G0308, TWI12G0493, TWI12G0571, TWI12G0655, TWI12G0696, TWI12G0921, TWI12G1026, TWI12G1078, TWI14G0117, TWI14G0197, TWI14G0407, TWI14G0494, TWI14G0545, TWI14G0680, TWI14G1092, TWI14G1211, TWI14G1445, TWI15G0038, TWI15G0040, TWI15G0313,
TWI15G0381, TWI15G0653, TWI15G1036, TWI18G0356, TWI18G0415, TWI18G0965, TWI18G1000, TWI18G1044, TWI23G0083, TWI23G0117, TWI23G0185, TWI23G0643, TWI23G0922, TWI31G0028, TWI31G0140, TWI31G0261, TWI31G0428, TWI31G0433, TWI31G0488, TWI31G1001, TWI31G1277, TWI31G1330, TWI32G0161, TWI32G0924, TWI32G1280,
TWI34G0283, TWI34G0639, TWI34G0720, TWI34G1109, TWI34G1379, TWI34G1388, TWI36G0426, TWI36G0708, TWI36G0995, TWI38G0107, TWI38G0631, TWI38G0760, TWI38G1901, TWI39G0205, TWI39G1025, TWI39G1178, TWI53G0256, TWI53G0465, TWI53G0612, TWI53G1172, TWI53G1327, TWI53G1351, TWI53G1488, TWI53G1503, TWI53G1597,
TWI53G1916, TWI53G2141, TWI56G0433, TWI56G0532, TWI56G0790, TWI56G0847, TWI56G0971, TWI56G1150, TWI56G1251, TWI59G0153, TWI59G0210, TWI59G0269, TWI59G0547, TWI59G0671, TWI59G0817, TWI59G1025, TWI60G0089, TWI60G0499, TWI60G0642, TWI60G0835, TWI60G1042, TWI60G1114, TWI63G0109, TWI63G0227, TWI63G0296,
TWI63G0629, TWI63G0742, TWI63G0744, TWI63G0915, TWI73G0097, TWI73G0122, TWI73G0161, TWI73G0397, TWI73G0589, TWI73G1059, TWI74G0126, TWI74G0208, TWI74G0323, TWI74G0488, TWI74G1081, TWI74G1120, TWI74G1193, TWI74G1256, TWI74G1274, TWI74G1292, TWI74G1378, TWI75G0118, TWI75G0149, TWI75G0561, TWI75G0649,
TWI75G0825, TWI75G1152, TWI75G1250, TWI75G1376, TWI75G1434, TWI75G1586, TWI75G1804, TWI75G1817, TWI77G0085, TWI77G0305, TWI77G0366, TWI77G0459, TWI77G1001, TWI79G0022, TWI79G0030, TWI79G0060, TWI79G0088, TWI79G0479, TWI79G0493, TWI79G0861, TWI79G0920, TWI79G0946, TWI79G1174, TWI79G1213, TWI79G1613,
TWI79G1702, TWI81G0240, TWI81G0301, TWI81G0348, TWI81G0608, TWI81G0627, TWI81G0866

RNA biosynthesis > transcriptional regulation > transcription factor (C3H-ZF) (51):
TWI09G0389, TWI12G0291, TWI14G0537, TWI14G0800, TWI14G1133, TWI15G0233, TWI15G1024, TWI18G1033, TWI23G0350, TWI31G0955, TWI32G0084, TWI32G0269, TWI32G0429, TWI34G0442, TWI34G0759, TWI34G1208, TWI34G1302, TWI34G1451, TWI36G0270, TWI36G0516, TWI36G0920, TWI36G1427, TWI38G0603, TWI38G0995, TWI38G1531,
TWI39G0374, TWI39G0384, TWI53G0507, TWI53G0796, TWI53G0820, TWI53G1128, TWI56G0105, TWI59G0117, TWI59G1193, TWI60G1131, TWI60G1511, TWI63G0260, TWI63G0676, TWI73G0244, TWI74G0367, TWI74G1359, TWI74G1489, TWI75G1052, TWI75G1597, TWI75G1801, TWI75G1887, TWI77G0722, TWI77G1031, TWI79G0443, TWI79G1139,
TWI81G0595

RNA biosynthesis > transcriptional regulation > transcription factor (NAC) (151):
TWI09G1253, TWI12G0433, TWI12G1062, TWI12G1421, TWI14G0001, TWI14G0285, TWI14G0387, TWI14G0420, TWI14G0496, TWI14G0673, TWI14G0845, TWI14G0853, TWI14G0883, TWI14G1020, TWI14G1043, TWI14G1219, TWI14G1421, TWI15G0120, TWI15G0328, TWI15G0592, TWI15G0874, TWI15G1119, TWI15G1190, TWI15G1245, TWI18G0543,
TWI18G1287, TWI18G1368, TWI23G0137, TWI23G0189, TWI23G0421, TWI23G0690, TWI23G0696, TWI23G1145, TWI23G1302, TWI31G0047, TWI31G0270, TWI31G0400, TWI31G0592, TWI31G0728, TWI31G1206, TWI32G0029, TWI32G0077, TWI32G0325, TWI32G0599, TWI32G0618, TWI32G0647, TWI32G0668, TWI32G0775, TWI32G0847, TWI32G0911,
TWI32G0957, TWI32G0961, TWI32G1105, TWI34G0514, TWI34G0949, TWI34G0988, TWI34G1110, TWI34G1230, TWI34G1453, TWI34G1480, TWI36G0988, TWI36G1108, TWI36G1351, TWI38G0265, TWI38G0442, TWI38G0465, TWI38G0572, TWI38G0587, TWI38G0844, TWI38G0954, TWI38G1099, TWI38G1360, TWI38G1443, TWI38G1757, TWI38G1761,
TWI38G1865, TWI38G1919, TWI38G2006, TWI38G2043, TWI38G2266, TWI39G0047, TWI39G0113, TWI39G0155, TWI39G0183, TWI39G0240, TWI39G0600, TWI39G0711, TWI39G0877, TWI53G0309, TWI53G0949, TWI53G1604, TWI56G0359, TWI56G1408, TWI59G0021, TWI59G0106, TWI59G0354, TWI59G0408, TWI59G0582, TWI59G0883, TWI59G0975,
TWI59G1027, TWI59G1134, TWI59G1150, TWI59G1162, TWI59G1168, TWI59G1204, TWI59G1304, TWI59G1376, TWI59G1459, TWI60G0086, TWI60G0159, TWI60G0178, TWI60G0347, TWI60G0411, TWI60G0436, TWI60G0454, TWI60G0551, TWI60G0907, TWI60G0959, TWI60G0963, TWI60G1046, TWI60G1221, TWI60G1386, TWI60G1669, TWI63G0521,
TWI63G1510, TWI63G1695, TWI73G0897, TWI74G0311, TWI74G0443, TWI74G1469, TWI74G1682, TWI75G0479, TWI75G0509, TWI75G0557, TWI75G0791, TWI75G1850, TWI77G0949, TWI77G0974, TWI79G0107, TWI79G0112, TWI79G0756, TWI79G1449, TWI79G1512, TWI81G0030, TWI81G0302, TWI81G0411, TWI81G0876, TWI81G0881, TWI81G0910,
TWI81G1073

RNA biosynthesis > transcriptional regulation > transcription factor (SBP) (26):
- TWI09G1437
- TWI12G0379
- TWI14G0250
- TWI14G0396
- TWI18G0107
- TWI23G0294
- TWI23G0382
- TWI23G0392
- TWI31G1483
- TWI36G0394
- TWI36G0448
- TWI36G0531
- TWI38G0968
- TWI38G1698
- TWI39G0282
- TWI39G1043
- TWI53G1317
- TWI56G0907
- TWI59G0023
- TWI59G0325
- TWI59G0684
- TWI63G0712
- TWI75G0703
- TWI75G1778
- TWI77G0443
- TWI81G1068

RNA biosynthesis > transcriptional regulation > transcription factor (TCP) (37):
- TWI09G1307
- TWI12G1475
- TWI14G0578
- TWI15G1248
- TWI18G0336
- TWI18G0622
- TWI23G0182
- TWI23G0838
- TWI23G1054
- TWI23G1234
- TWI31G0018
- TWI32G0247
- TWI32G0693
- TWI34G0775
- TWI34G1600
- TWI34G1853
- TWI36G0943
- TWI38G0497
- TWI38G1929
- TWI38G2373
- TWI39G0392
- TWI53G0636
- TWI53G0868
- TWI59G0737
- TWI60G0685
- TWI60G1056
- TWI60G1078
- TWI60G1271
- TWI73G0085
- TWI74G0100
- TWI74G0286
- TWI77G0512
- TWI77G0963
- TWI79G0859
- TWI81G0836
- TWI81G0916
- TWI81G0950

RNA biosynthesis > transcriptional regulation > MYB  transcription factor superfamily (293):
TWI15G1016 TWI18G1177 TWI81G0528 TWI75G0154 TWI36G0010 TWI79G0330 TWI15G1042 TWI23G1243 TWI36G1261 TWI23G1207 TWI18G0306 TWI32G0684 TWI09G1401 TWI73G0498 TWI14G1191 TWI31G1165 TWI36G0482 TWI32G0541 TWI34G0989 TWI75G0627 TWI32G0548 TWI23G1170 TWI32G0214 TWI74G1277 TWI31G0414
TWI63G0683 TWI38G2270 TWI53G0691 TWI15G0281 TWI60G0452 TWI39G1008 TWI34G0895 TWI39G1157 TWI60G0732 TWI73G0931 TWI15G0941 TWI81G0830 TWI32G1266 TWI36G0227 TWI12G0388 TWI34G0478 TWI74G0624 TWI74G0929 TWI56G1495 TWI31G0796 TWI34G2023 TWI31G1259 TWI32G0234 TWI60G0656 TWI60G0257
TWI38G0166 TWI14G0914 TWI60G0308 TWI09G0583 TWI53G0757 TWI79G1435 TWI14G0979 TWI53G1991 TWI12G0634 TWI77G0222 TWI60G1541 TWI56G0180 TWI75G1554 TWI60G1387 TWI31G0426 TWI79G0298 TWI79G1554 TWI74G1153 TWI32G0073 TWI23G1142 TWI18G0553 TWI14G1269 TWI53G0543 TWI75G1680 TWI12G0722
TWI12G0339 TWI15G0775 TWI36G1207 TWI81G0540 TWI79G1479 TWI53G0700 TWI74G0808 TWI81G0921 TWI73G0198 TWI31G0873 TWI79G1238 TWI32G0767 TWI63G1792 TWI63G1230 TWI15G0595 TWI60G1384 TWI18G1382 TWI36G0776 TWI34G0488 TWI23G1012 TWI15G1143 TWI34G0506 TWI60G0046 TWI32G0356 TWI81G0709
TWI32G1001 TWI74G1535 TWI73G1201 TWI38G2365 TWI73G1151 TWI56G0973 TWI14G1295 TWI09G0428 TWI63G1710 TWI23G0999 TWI60G1286 TWI09G0285 TWI23G1024 TWI38G0576 TWI36G1362 TWI38G1565 TWI74G0050 TWI53G0631 TWI56G0089 TWI39G0156 TWI74G0666 TWI39G0637 TWI53G0901 TWI60G0084 TWI73G0247
TWI75G1407 TWI56G0998 TWI15G0295 TWI36G0312 TWI79G0305 TWI34G0800 TWI12G0520 TWI75G0339 TWI74G0434 TWI53G0839 TWI53G0584 TWI60G0477 TWI74G0683 TWI56G0804 TWI23G0308 TWI38G0688 TWI12G1470 TWI32G0025 TWI15G1123 TWI63G0985 TWI75G0661 TWI73G1100 TWI59G0393 TWI38G0288 TWI53G0787
TWI79G0538 TWI31G1223 TWI59G0273 TWI18G0129 TWI23G0295 TWI60G0993 TWI79G0522 TWI79G0732 TWI15G0252 TWI74G1001 TWI38G0852 TWI15G1095 TWI36G1458 TWI15G1178 TWI39G0563 TWI75G1246 TWI31G0727 TWI53G0014 TWI23G0781 TWI34G0716 TWI53G0800 TWI31G0100 TWI73G0641 TWI74G0644 TWI15G1102
TWI18G1223 TWI81G0023 TWI73G0901 TWI53G0319 TWI60G1306 TWI12G0777 TWI53G0364 TWI31G0282 TWI12G0579 TWI63G1570 TWI09G1285 TWI14G0797 TWI32G0755 TWI53G1225 TWI09G0299 TWI34G1719 TWI60G1530 TWI34G1551 TWI09G1563 TWI38G0250 TWI38G2231 TWI53G0932 TWI38G1262 TWI79G0206 TWI60G0568
TWI15G0437 TWI53G0414 TWI63G1077 TWI81G1017 TWI36G1057 TWI56G0346 TWI81G0374 TWI31G1491 TWI79G0392 TWI34G1531 TWI56G1301 TWI60G1722 TWI77G0625 TWI60G0938 TWI60G0831 TWI77G0784 TWI31G1436 TWI31G0894 TWI32G0445 TWI60G0553 TWI36G0459 TWI77G0053 TWI09G1597 TWI39G0029 TWI31G0411
TWI38G0324 TWI75G1596 TWI77G0903 TWI15G0729 TWI73G0186 TWI18G0144 TWI59G1069 TWI18G0106 TWI74G1379 TWI38G1554 TWI39G0906 TWI79G0056 TWI31G0049 TWI77G0745 TWI53G0245 TWI36G0705 TWI73G0475 TWI34G1936 TWI56G0308 TWI39G0442 TWI60G1573 TWI12G1131 TWI38G0424 TWI38G1983 TWI74G0904
TWI79G0302 TWI59G1237 TWI60G1309 TWI75G0453 TWI60G0753 TWI77G0291 TWI09G0493 TWI39G1113 TWI38G0769 TWI23G0214 TWI39G0017 TWI53G1571 TWI12G0876 TWI79G1764 TWI09G0650 TWI75G0762 TWI32G0208 TWI34G0447 TWI74G1186 TWI63G0657 TWI36G1712 TWI31G0155 TWI14G1365 TWI36G1217 TWI09G0736
TWI63G1838 TWI74G0155 TWI77G0062 TWI34G1863 TWI56G0519 TWI56G0472 TWI18G0988 TWI14G1015 TWI56G0948 TWI59G0400 TWI38G0842 TWI75G1206 TWI38G1835 TWI56G0713 TWI14G1329 TWI59G1081 TWI34G1663 TWI14G0948

RNA biosynthesis > transcriptional regulation > transcription factor (Trihelix) (44):
TWI14G0529, TWI14G1306, TWI14G1354, TWI15G0105, TWI15G0283, TWI15G0285, TWI15G1115, TWI15G1212, TWI18G0578, TWI32G0527, TWI32G1009, TWI34G0253, TWI34G0306, TWI34G0761, TWI34G1613, TWI36G0464, TWI36G1002, TWI38G0432, TWI38G1375, TWI53G0673, TWI53G1136, TWI56G0041, TWI59G0138, TWI59G0443, TWI59G0646,
TWI60G0544, TWI60G0759, TWI60G1365, TWI60G1396, TWI60G1467, TWI63G0034, TWI63G0072, TWI63G1038, TWI63G1041, TWI74G1403, TWI74G1454, TWI75G0368, TWI75G0520, TWI75G1894, TWI77G0340, TWI77G0431, TWI77G1004, TWI79G0727, TWI81G0624

RNA biosynthesis > transcriptional regulation > transcription factor (TUB) (19):
TWI09G0002 TWI09G0381 TWI12G0682 TWI12G1459 TWI14G0040 TWI14G1251 TWI23G0051 TWI23G1259 TWI32G0384 TWI34G1239 TWI36G0369 TWI38G2260 TWI39G0110 TWI53G0063 TWI56G0569 TWI59G0410 TWI60G0728 TWI73G0382 TWI73G1118

RNA biosynthesis > transcriptional regulation > WRKY transcription factor activity (116):
- TWI18G0248
- TWI63G0345
- TWI38G0258
- TWI14G1059
- TWI38G1623
- TWI53G0380
- TWI53G1824
- TWI75G1667
- TWI73G0843
- TWI12G0293
- TWI60G0769
- TWI23G0012
- TWI31G0392
- TWI15G0848
- TWI39G0232
- TWI73G1184
- TWI81G0368
- TWI73G0399
- TWI09G0426
- TWI32G0216
- TWI38G0402
- TWI75G0098
- TWI14G1245
- TWI23G0409
- TWI63G1458
- TWI14G0394
- TWI34G1907
- TWI81G0802
- TWI34G0896
- TWI59G0337
- TWI32G1130
- TWI34G1288
- TWI36G1644
- TWI75G0759
- TWI36G1169
- TWI59G0645
- TWI36G1423
- TWI14G0855
- TWI14G0963
- TWI79G0074
- TWI34G0372
- TWI53G2124
- TWI12G1282
- TWI14G0899
- TWI23G0047
- TWI74G1410
- TWI60G1285
- TWI18G0322
- TWI38G0687
- TWI59G1084
- TWI12G0607
- TWI18G1169
- TWI32G0947
- TWI31G0866
- TWI60G1070
- TWI34G1846
- TWI75G0488
- TWI79G0331
- TWI38G0942
- TWI53G1110
- TWI73G0677
- TWI36G1130
- TWI59G0022
- TWI38G0327
- TWI63G0304
- TWI74G1542
- TWI60G1560
- TWI63G0324
- TWI15G1109
- TWI09G0460
- TWI31G0345
- TWI79G1210
- TWI74G1640
- TWI14G1167
- TWI36G0555
- TWI38G2217
- TWI38G0238
- TWI63G1795
- TWI39G0106
- TWI74G0709
- TWI14G0018
- TWI34G0929
- TWI75G1271
- TWI38G2262
- TWI09G1142
- TWI34G0429
- TWI18G0115
- TWI39G0407
- TWI81G0837
- TWI60G0306
- TWI74G0796
- TWI75G0874
- TWI14G0942
- TWI09G1630
- TWI53G2064
- TWI34G1945
- TWI63G1118
- TWI18G0447
- TWI18G0480
- TWI36G1117
- TWI73G0315
- TWI79G1136
- TWI36G1059
- TWI39G1194
- TWI53G1965
- TWI14G1203
- TWI39G0512
- TWI59G1207
- TWI23G0579
- TWI63G1304
- TWI18G1176
- TWI81G0644
- TWI75G0999
- TWI53G1673
- TWI56G1195
- TWI18G0872

RNA biosynthesis > transcriptional regulation > transcription factor (ARR-B) (11):
TWI73G0501 TWI36G1368 TWI34G0124 TWI34G0157 TWI09G1352 TWI34G0993 TWI74G1594 TWI74G1239 TWI32G1028 TWI39G1247 TWI53G1389

RNA biosynthesis > transcriptional regulation > transcription factor (AS2/LOB) (52):
- TWI31G0438
- TWI09G0644
- TWI12G0604
- TWI12G0771
- TWI14G0493
- TWI12G1002
- TWI12G0465
- TWI34G0623
- TWI09G0357
- TWI60G1447
- TWI39G0684
- TWI31G0139
- TWI09G1289
- TWI73G0857
- TWI38G2151
- TWI09G0760
- TWI18G0335
- TWI56G0186
- TWI12G1336
- TWI77G0143
- TWI73G1083
- TWI23G1104
- TWI18G0676
- TWI09G1453
- TWI53G1027
- TWI23G1060
- TWI59G1306
- TWI32G1356
- TWI14G0618
- TWI59G0065
- TWI63G0961
- TWI59G1248
- TWI31G1469
- TWI53G0618
- TWI14G0217
- TWI23G0645
- TWI79G0043
- TWI09G1012
- TWI79G0590
- TWI09G0795
- TWI60G0090
- TWI74G1041
- TWI73G0773
- TWI73G1143
- TWI31G0355
- TWI73G0075
- TWI53G1362
- TWI60G0729
- TWI39G0609
- TWI75G0537
- TWI14G1348
- TWI36G0162

RNA biosynthesis > transcriptional regulation > transcription factor (ARID) (5):
TWI32G0558, TWI59G0423, TWI73G0267, TWI56G0752, TWI36G1773

RNA biosynthesis > transcriptional regulation > transcription factor (CAMTA) (9):
TWI09G1385, TWI14G0335, TWI23G0980, TWI36G1508, TWI53G0835, TWI59G0592, TWI73G0500, TWI73G0654, TWI74G0942

RNA biosynthesis > transcriptional regulation > transcription factor (ELF3) (3):
TWI32G0713 TWI34G0767 TWI63G1309

RNA biosynthesis > transcriptional regulation > transcription factor (GeBP) (8):
TWI38G2394, TWI39G0036, TWI12G1301, TWI38G1831, TWI38G2228, TWI36G0743, TWI53G1920, TWI56G0981

RNA biosynthesis > transcriptional regulation > transcription factor (PHD) (8):
TWI79G0263, TWI75G0682, TWI34G0742, TWI77G0649, TWI31G0341, TWI23G1095, TWI39G0267, TWI79G1536
